Riboflavin biosynthesis in Antrihabitans stalactiti

Class: Cofactor biosynthesis. Proteins placed by automatic annotation (unreviewed entries).

Sub-pathway: 2-hydroxy-3-oxobutyl phosphate from D-ribulose 5-phosphate
Step 1 of 1: 3,4-dihydroxy-2-butanone-4-phosphate synthase (EC 4.1.99.12); GTP cyclohydrolase II (EC 3.5.4.25). Genes: ribBA (FGL95_00695, A0A848KA43)
  D-ribulose 5-phosphate = (2S)-2-hydroxy-3-oxobutyl phosphate + formate + H(+) [RHEA:18457]
  GTP + 4 H2O = 2,5-diamino-6-hydroxy-4-(5-phosphoribosylamino)-pyrimidine + formate + 2 phosphate + 3 H(+) [RHEA:23704]

Sub-pathway: 5-amino-6-(D-ribitylamino)uracil from GTP
Step 2 of 4: diaminohydroxyphosphoribosylaminopyrimidine deaminase (EC 3.5.4.26); 5-amino-6-(5-phosphoribosylamino)uracil reductase (EC 1.1.1.193). Genes: ribD (FGL95_00705, A0A848K8E1)
  2,5-diamino-6-hydroxy-4-(5-phosphoribosylamino)-pyrimidine + H2O + H(+) = 5-amino-6-(5-phospho-D-ribosylamino)uracil + NH4(+) [RHEA:21868]
  5-amino-6-(5-phospho-D-ribitylamino)uracil + NADP(+) = 5-amino-6-(5-phospho-D-ribosylamino)uracil + NADPH + H(+) [RHEA:17845]

Sub-pathway: riboflavin from 2-hydroxy-3-oxobutyl phosphate and 5-amino-6-(D-ribitylamino)uracil
Step 1 of 2: 6,7-dimethyl-8-ribityllumazine synthase (EC 2.5.1.78). Genes: ribH (FGL95_00690, A0A848K4L2)
  (2S)-2-hydroxy-3-oxobutyl phosphate + 5-amino-6-(D-ribitylamino)uracil = 6,7-dimethyl-8-(1-D-ribityl)lumazine + phosphate + 2 H2O + H(+) [RHEA:26152]

Not placed at a step:
Member: riboflavin kinase (EC 2.7.1.26). Genes: FGL95_21045 (A0A848KPJ4)
  riboflavin + ATP = FMN + ADP + H(+) [RHEA:14357]
Other members. Genes: FGL95_12245 (A0A848KA77)
